One subsystem of EMBL GEMs Pontibacillus marinus BH030004 DSM 16465, a genome-scale metabolic model of Pontibacillus marinus BH030004 DSM 16465: 15 reactions and 8 genes.
The model file names no subsystems; reactions are grouped by the subsystem or pathway that their identifiers have in BiGG, VMH, KEGG or MetaCyc, so a group may be only a fragment of its pathway.

1. D-alanine-D-alanine dipeptidase, EC 3.4.13.22
   D-Alanyl-D-alanine + H2O → 2 D-Alanine  (cytosol)
   Genes: WP_027446023.1 or WP_081672913.1

2. Murein D,D-endopeptidase (murein4px4p) (periplasm)
   H2O + Two disacharide linked murein units, tetrapeptide corsslinked tetrapeptide (A2pm->D-ala) (middle of chain) → Two linked disacharide tetrapeptide murein units (uncrosslinked, middle of chain)  (periplasm)

3. Murein L,D-endopeptidase (murein5px3p) (periplasm)
   H2O + Two disacharide linked murein units, pentapeptide corsslinked tripeptide (A2pm->A2pm) (middle of chain) → Two linked disacharide pentapeptide and tripeptide murein units (uncrosslinked, middle of chain)  (periplasm)
   Genes: WP_027445874.1 or WP_027448338.1 or WP_051255179.1

4. Murein lytic transglycosylase (murein4p3p) (periplasm)
   Two linked disacharide tetrapeptide and tripeptide murein units (uncrosslinked, middle of chain) → N-Acetyl-D-glucosamine(anhydrous)N-Acetylmuramyl-tripeptide + N-Acetyl-D-glucosamine(anhydrous)N-Acetylmuramyl-tetrapeptide  (periplasm)

5. GlcNAc-anhMurNAc tripeptide transport in via proton symport (periplasm)
   N-Acetyl-D-glucosamine(anhydrous)N-Acetylmuramyl-tripeptide [periplasm] + H+ [periplasm] → N-Acetyl-D-glucosamine(anhydrous)N-Acetylmuramyl-tripeptide [cytosol] + H+ [cytosol]

6. N-Acetyl-D-glucosamine(anhydrous)N-Acetylmuramyl-tripeptide amidase
   N-Acetyl-D-glucosamine(anhydrous)N-Acetylmuramyl-tripeptide + H2O → L-alanine-D-glutamate-meso-2,6-diaminoheptanedioate + N-Acetyl-D-glucosamine(anhydrous)N-Acetylmuramic acid  (cytosol)
   Genes: WP_027445869.1

7. L-alanyl-gamma-D-glutamyl-meso-diaminopimelate hydrolase
   L-alanine-D-glutamate-meso-2,6-diaminoheptanedioate + H2O → Meso-2,6-Diaminoheptanedioate + L-alanine-D-glutamate  (cytosol)

8. L-alanyl-gamma-glutamate epimerase, EC 5.1.1.20
   L-alanine-D-glutamate ⇌ L-alanine-L-glutamate  (cytosol)

9. L-alanyl-gamma-L-glutamate peptidase, EC 3.4.13.18
   L-alanine-L-glutamate + H2O → L-Alanine + L-Glutamate  (cytosol)
   Genes: WP_027446091.1

10. UDP-N-acetylmuramate:L-alanyl-gamma-D-glutamyl-meso-diaminopimelate ligase
   L-alanine-D-glutamate-meso-2,6-diaminoheptanedioate + ATP + UDP-N-acetylmuramate → ADP + H+ + Phosphate + UDP-N-acetylmuramoyl-L-alanyl-D-gamma-glutamyl-meso-2,6-diaminopimelate  (cytosol)

11. N-Acetyl-D-glucosamine(anhydrous)N-Acetylmuramyl beta -1,4-N-acetylglucosaminidase
   N-Acetyl-D-glucosamine(anhydrous)N-Acetylmuramic acid + H2O → N-Acetyl-D-glucosamine + 1,6-anhydrous-N-Acetylmuramate  (cytosol)
   Genes: WP_081672896.1

12. N-acetylglucosamine kinase, EC 2.7.1.59
   N-Acetyl-D-glucosamine + ATP → N-Acetyl-D-glucosamine 6-phosphate + ADP + H+  (cytosol)

13. 1,6-anhydrous-N-Acetylmuramate kinase
   1,6-anhydrous-N-Acetylmuramate + ATP + H2O → N-acetylmuramate 6-phosphate + ADP + H+  (cytosol)

14. N-Acetyl-D-glucosamine(anhydrous)N-Acetylmuramyl-tetrapeptide amidase (periplasm)
   N-Acetyl-D-glucosamine(anhydrous)N-Acetylmuramyl-tetrapeptide + H2O → L-alanine-D-glutamate-meso-2,6-diaminoheptanedioate-D-alanine + N-Acetyl-D-glucosamine(anhydrous)N-Acetylmuramic acid  (periplasm)
   Genes: WP_027445869.1

15. Murein lytic transglycosylase (murein3p3p) (periplasm)
   Two linked disacharide tripeptide murein units (uncrosslinked, middle of chain) → 2 N-Acetyl-D-glucosamine(anhydrous)N-Acetylmuramyl-tripeptide  (periplasm)

Genes: WP_027445869.1, WP_081672896.1, WP_027446023.1, WP_081672913.1, WP_027446091.1, WP_027445874.1, WP_027448338.1, WP_051255179.1

Subsystem: Murein Recycling